Selenocysteinyl-tRNA(Sec) biosynthesis in Brevibacillus laterosporus LMG 15441

Class: Aminoacyl-tRNA biosynthesis. Proteins placed by automatic annotation (unreviewed entries).

Sub-pathway: L-seryl-tRNA(Sec) from L-serine and tRNA(Sec)
Step 1 of 1: serine--tRNA ligase (EC 6.1.1.11). Genes: serS (BRLA_c000320, A0A075QVF6)
  tRNA(Ser) + L-serine + ATP = L-seryl-tRNA(Ser) + AMP + diphosphate + H(+) [RHEA:12292]
  tRNA(Sec) + L-serine + ATP = L-seryl-tRNA(Sec) + AMP + diphosphate + H(+) [RHEA:42580]
